Purine nucleoside salvage in Cerasibacillus terrae

Class: Purine metabolism. Proteins placed by automatic annotation (unreviewed entries).

Member: purine-nucleoside phosphorylase (EC 2.4.2.1). Genes: FHP05_02470 (A0A5C8P412)
  a purine 2'-deoxy-D-ribonucleoside + phosphate = a purine nucleobase + 2-deoxy-alpha-D-ribose 1-phosphate [RHEA:36431]
